A KEGG organism pathway
Organism: Hemiscyllium ocellatum (epaulette shark) (Eukaryotes > Animals > other Vertebrates > Cartilaginous fishes)
The steps and any description are KEGG's general ones. This genome's genes are matched to them by orthology.

[Genes]
  dntt (132826456): DNA nucleotidylexotransferase [K00977; EC 2.7.7.31]
  polm (132836879): DNA-directed DNA/RNA polymerase mu isoform X1 [K00977; EC 2.7.7.31]
  poll (132826340): DNA polymerase lambda [K03512; EC 2.7.7.7, 4.2.99.-]
  fen1 (132807640): flap endonuclease-1 [K04799; EC 3.1.-.-]
  132815899: flap endonuclease-1 [K04799; EC 3.1.-.-]
  prkdc (132815216): DNA-dependent protein kinase catalytic subunit [K06642; EC 2.7.11.1]
  lig4 (132816358): DNA ligase 4 [K10777; EC 6.5.1.1]
  mre11a (132816410): double-strand break repair protein MRE11 [K10865]
  rad50 (132823466): DNA repair protein RAD50 [K10866; EC 3.6.-.-]
  xrcc6 (132831233): X-ray repair cross-complementing protein 6 [K10884]
  xrcc5 (132817360): ATP-dependent DNA helicase 2 subunit 2 [K10885]
  xrcc4 (132827398): DNA-repair protein XRCC4 [K10886]
  dclre1c (132826632): DNA cross-link repair 1C protein [K10887; EC 3.1.-.-]
  nhej1 (132817721): non-homologous end-joining factor 1 [K10980]

This pathway is Non-homologous end-joining - Hemiscyllium ocellatum (epaulette shark).
KEGG pathway hoc03450
Class: Genetic Information Processing > Replication and repair
